A KEGG organism pathway
Organism: Lactococcus taiwanensis (Prokaryotes > Bacteria > Bacilli > Lactococcus)
The steps and any description are KEGG's general ones. This genome's genes are matched to them by orthology.

## Reactions
- D-Fructose 6-phosphate <=> D-Mannose 6-phosphate. D-Mannose 6-phosphate <=> D-Fructose 6-phosphate (R00772, EC 5.3.1.8). Catalysed by mannose-6-phosphate isomerase: manA (JW886_04280).
- D-Fructose => D-Fructose 6-phosphate. ATP + D-Fructose <=> ADP + D-Fructose 6-phosphate (R00760, EC 2.7.1.4). Catalysed by fructokinase: JW886_06700.
- D-Fructose 6-phosphate => D-Fructose 1,6-bisphosphate. ATP + D-Fructose 6-phosphate <=> ADP + D-Fructose 1,6-bisphosphate (R00756, EC 2.7.1.11). Catalysed by 6-phosphofructokinase 1: pfkA (JW886_06305).
- D-Fructose 1,6-bisphosphate => D-Fructose 6-phosphate. D-Fructose 1,6-bisphosphate + H2O <=> D-Fructose 6-phosphate + Orthophosphate (R00762, EC 3.1.3.11). Catalysed by fructose-1,6-bisphosphatase III: JW886_02180.
- D-Fructose 1,6-bisphosphate <=> D-Glyceraldehyde 3-phosphate. D-Fructose 1,6-bisphosphate <=> Glycerone phosphate + D-Glyceraldehyde 3-phosphate (R01068, EC 4.1.2.13). Catalysed by fructose-bisphosphate aldolase, class II: JW886_08990.
- D-Glyceraldehyde 3-phosphate <=> Glycerone phosphate (R01015, EC 5.3.1.1). Catalysed by triosephosphate isomerase (TIM): JW886_05560.
- D-Fructose 1-phosphate <=> Glycerone phosphate + D-Glyceraldehyde (R02568, EC 4.1.2.13). Catalysed by fructose-bisphosphate aldolase, class II: JW886_08990.
- D-Fructose 1-phosphate => D-Fructose 1,6-bisphosphate. ATP + D-Fructose 1-phosphate <=> ADP + D-Fructose 1,6-bisphosphate (R13203, EC 2.7.1.56). Catalysed by 1-phosphofructokinase: pfkB (JW886_05055).
- D-Fructose => D-Fructose 1-phosphate. Protein N(pi)-phospho-L-histidine + D-Fructose <=> Protein histidine + D-Fructose 1-phosphate (R03232, EC 2.7.1.202). Catalysed by fructose PTS system EIIBC or EIIC component: JW886_05060.
- D-Mannose => D-Mannose 6-phosphate. Protein N(pi)-phospho-L-histidine + D-Mannose <=> Protein histidine + D-Mannose 6-phosphate (R02630, EC 2.7.1.191). Catalysed by mannose PTS system EIIAB component: JW886_08040; mannose PTS system EIIC component: JW886_08045; mannose PTS system EIID component: JW886_08050.
- alpha-D-Glucose <=> D-Fructose (R00878, EC 5.3.1.5). Catalysed by xylose isomerase: xylA (JW886_06845).
- D-Mannitol 1-phosphate <=> D-Fructose 6-phosphate. D-Mannitol 1-phosphate + NAD+ <=> D-Fructose 6-phosphate + NADH + H+ (R00758, EC 1.1.1.17). Catalysed by mannitol-1-phosphate 5-dehydrogenase: JW886_01205.
- Mannitol => D-Mannitol 1-phosphate. Protein N(pi)-phospho-L-histidine + Mannitol <=> Protein histidine + D-Mannitol 1-phosphate (R02704, EC 2.7.1.197). Catalysed by mannitol PTS system EIIA component: JW886_01200; mannitol PTS system EIICBA or EIICB component: JW886_01190.

This pathway is Fructose and mannose metabolism - Lactococcus taiwanensis.
KEGG pathway lti00051
Class: Metabolism > Carbohydrate metabolism
